folate transformations II in Saccharina japonica
Subsystem of 16bestgem Saccharina japonica, a genome-scale metabolic model of Saccharina japonica. It holds 9 reactions and 27 genes.

- a (6S)-5-formyltetrahydrofolate + ATP -> a 5,10-methenyltetrahydrofolate + ADP + phosphate in the cytosol. 5-formyltetrahydrofolate cyclo-ligase, encoded by (SJ19600) or (SJ02064).
- a 5,10-methenyltetrahydrofolate + H2O <-> an N10-formyltetrahydrofolate + H+ in the cytosol. methenyltetrahydrofolate cyclohydrolase, encoded by (SJ07523) or (SJ10704) or (SJ11954) or (SJ12991) or (SJ11954 and SJ10799) or (SJ10799) or (SJ17385).
- a 5,10-methylenetetrahydrofolate + NADP+ <-> a 5,10-methenyltetrahydrofolate + NADPH in the cytosol. methylenetetrahydrofolate dehydrogenase (NADP+), encoded by (SJ11954) or (SJ12991) or (SJ10799) or (SJ11954 and SJ10799) or (SJ07523) or (SJ10704) or (SJ17385) or (SJ02922) or (SJ02262).
- a 5-methyltetrahydrofolate + L-homocysteine -> L-methionine + a tetrahydrofolate in the cytosol. 5-Methyltetrahydrofolate:L-homocysteine S-methyltransferase, encoded by (SJ10794) or (SJ03226).
- a tetrahydrofolate + ATP + formate -> an N10-formyltetrahydrofolate + ADP + phosphate in the cytosol. Formate:tetrahydrofolate ligase (ADP-forming), encoded by (SJ11954 and SJ10799) or (SJ12991) or (SJ10704) or (SJ11954) or (SJ07523) or (SJ17385) or (SJ10799) or (SJ07523 and SJ12991).
- glycine + a tetrahydrofolate + NAD+ <-> a 5,10-methylenetetrahydrofolate + ammonium + CO2 + NADH in the cytosol. glycine synthase, encoded by (SJ16350 and SJ16351) or (SJ08557) or (SJ06358).
- L-serine + a tetrahydrofolate <-> glycine + a 5,10-methylenetetrahydrofolate + H2O in the cytosol. 5,10-Methylenetetrahydrofolate:glycine hydroxymethyltransferase, encoded by (SJ15530) or (SJ03668) or (SJ16628).
- a 5,10-methylenetetrahydrofolate + dUMP -> dTMP + a 7,8-dihydrofolate in the cytosol. 5,10-Methylenetetrahydrofolate:dUMP C-methyltransferase, encoded by (SJ20905 and SJ20906) or (SJ00320) or (SJ19413) or (SJ19601) or (SJ21357).
- a 7,8-dihydrofolate + NADPH + H+ -> a tetrahydrofolate + NADP+ in the cytosol. 5,6,7,8-Tetrahydrofolate:NADP+ oxidoreductase, encoded by (SJ02182) or (SJ17550) or (SJ19601).

Genes: SJ19600, SJ02064, SJ02182, SJ17550, SJ19601, SJ11954, SJ10799, SJ12991, SJ10704, SJ07523, SJ17385, SJ16350, SJ16351, SJ08557, SJ06358, SJ15530, SJ03668, SJ16628, SJ10794, SJ03226, SJ02922, SJ02262, SJ20905, SJ20906, SJ00320, SJ19413, SJ21357